Methane metabolism in Anaeromassilibacillus sp. Marseille-P3876 (metagenomic species pangenome msp_0290)
Subsystem of Gut microbiome atlas model msp_0290, a genome-scale metabolic model of Anaeromassilibacillus sp. Marseille-P3876 (metagenomic species pangenome msp_0290). It holds 6 reactions.
The model file names no subsystems; reactions are grouped by the subsystem or pathway that their identifiers have in BiGG, VMH, KEGG or MetaCyc, so a group may be only a fragment of its pathway.

1. S-Formylglutathione hydrolase, EC 3.1.2.12
   H2O + S-Formylglutathione → GSH + Formate + H+  (cytosol)

2. rxn07849, EC 1.2.99.5
   H2O + Formylmethanofuran ⇌ Formate + Methanofuran  (cytosol)

3. Hydrogen:(acceptor) oxidoreductase, EC 1.12.98.1
   Coenzyme F420 + H2 → Reduced coenzyme F420  (cytosol)

4. ATP:D-fructose-6-phosphate 1-phosphotransferase, EC 2.7.1.11
   ATP + D-fructose-6-phosphate → ADP + D-fructose-1,6-bisphosphate  (cytosol)

5. D-Fructose-1,6-bisphosphate 1-phosphohydrolase, EC 3.1.3.11
   H2O + D-fructose-1,6-bisphosphate → Phosphate + H+ + D-fructose-6-phosphate  (cytosol)

6. D-Fructose-1,6-bisphosphate D-glyceraldehyde-3-phosphate-lyase, EC 4.1.2.13
   D-fructose-1,6-bisphosphate ⇌ Glycerone-phosphate + Glyceraldehyde3-phosphate  (cytosol)